Organism: Lupinus albus
Source: MapMan bin assignment (PLAZA 5.0)

Genes assigned to this bin (8):
Lalb_Chr02g0151291, Lalb_Chr03g0027891, Lalb_Chr03g0036341, Lalb_Chr05g0224211, Lalb_Chr06g0162631, Lalb_Chr06g0170151, Lalb_Chr16g0390591, Lalb_Chr21g0313191

MapMan bin: Solute transport > carrier-mediated transport > APC superfamily > AAAP family > gamma-aminobutyric acid transporter (GAT)
Identifier: 24.2.3.4.6
Parent bin: Solute transport > carrier-mediated transport > APC superfamily > AAAP family
